Spermidine biosynthesis in Wylensekiella montiformis

Class: Amine and polyamine biosynthesis. Proteins placed by automatic annotation (unreviewed entries).

Sub-pathway: spermidine from putrescine
Step 1 of 1: spermidine synthase (EC 2.5.1.16). Genes: speE (FYJ78_02985, A0A6I2UVT8)
  S-adenosyl 3-(methylsulfanyl)propylamine + putrescine = S-methyl-5'-thioadenosine + spermidine + H(+) [RHEA:12721]
